# Solute transport > carrier-mediated transport > BART superfamily > BASS family > 2-keto acid transporter (BAT)

Organism: Eragrostis curvula
Source: MapMan bin assignment (PLAZA 5.0)

Genes assigned to this bin (6):
EJB05_17702, EJB05_05984, EJB05_53934, EJB05_21716, EJB05_55989, EJB05_21720

Identifier: 24.2.5.1.1
Parent bin: Solute transport > carrier-mediated transport > BART superfamily > BASS family
